Organism: Phyllostachys edulis

Inferred computationally, by protein orthology, from the curated rice pathway; names of forms and residue numbers follow that pathway's proteins.

Steps:

Step 1. Synthesis of SAM
Equation: L-Met + H2O + ATP → PPi + AdoMet + Pi
Location: cytosol
Catalyst: Homologues of SAM Synthase, methionine adenosyltransferase activity (EC 2.5.1.6)
Where:
  L-Met = L-methionine zwitterion
  AdoMet = S-adenosyl-L-methionine zwitterion
  Homologues of SAM Synthase = any of PH01002487G0230, PH01000207G0080, PH01000445G0430, PH01001170G0500, PH01000212G0090

Genes (5): PH01000207G0080, PH01000212G0090, PH01000445G0430, PH01001170G0500, PH01002487G0230

These steps make up the pathway: Mugineic acid biosynthesis
Plant Reactome R-PED-9025754

Parent pathway: Response to iron deficiency